A KEGG organism pathway
Organism: Apodemus sylvaticus (European woodmouse) (Eukaryotes > Animals > Mammals > Rodents)
Derived from the reference map by orthology, which does not show that the pathway is active here.

Interactions and regulation (reference wiring, genes placed by orthology):
Grm7 activates Gnai1 group (Gnai1, Gnai3, Gnai2, Gnao1, Gnb1, Gnb2, Gnb3, Gnb4, Gnb5, Gng2, Gng3, Gng4, Gng5, Gng7, Gng8, Gng10, Gng11, Gng14, Gng12, Gng13, Gngt1, Gngt2, 127686278 [GNG3], 127690213 [GNG4], 127684537 [GNG5], 127689520 [GNG5], 127694007 [GNG5], 127694204 [GNG5], 127696223 [GNG5]).
Gnai1 group activates Kcnj3.
Gnai1 group inhibits Adcy1 group (Adcy1, Adcy2, Adcy3, Adcy4, Adcy5, Adcy6, Adcy7, Adcy8, Adcy9) and Cacna1a.
Adcy1 group activates 3',5'-Cyclic AMP.
3',5'-Cyclic AMP activates Prkaca/Prkacb.
Kcnj3 inhibits Cacna1a.
Lzts3 binds Shank3/Shank1/Shank2.
Shank3/Shank1/Shank2 binds Homer2/Homer1/Homer3.
Homer2/Homer1/Homer3 binds Homer2/Homer1/Homer3.
Homer2/Homer1/Homer3 binds Grm1/Grm5.
Grm1/Grm5 activates Grin1 group (Grin1, Grin2a, Grin2b, Grin2c, Grin2d, Grin3a, Grin3b), Trpc1, 127689275 [GNAQ] and 127684725 [GNAS]/127686338 [GNAS]/127686341 [GNAS].
Grm1/Grm5 binds Homer2/Homer1/Homer3.
Grm1/Grm5 binds Ncdn.
Grin1 group binds Dlg4.
Dlg4 binds Dlgap1.
Dlgap1 binds Shank3/Shank1/Shank2.
127684725 [GNAS]/127686338 [GNAS]/127686341 [GNAS] activates Adcy1 group.
Adcy1 group activates L-Glutamine.
L-Glutamine activates Prkaca/Prkacb.
127689275 [GNAQ] activates Plcb2 group (Plcb2, Plcb1, Plcb4, Plcb3).
Plcb2 group activates D-myo-Inositol 1,4,5-trisphosphate and Diacylglycerol.
Diacylglycerol activates Prkca/Prkcb/Prkcg.
Prkca/Prkcb/Prkcg activates Pla2g4e group (Pla2g4e, Pla2g4d, Pla2g4f, Pla2g4b, Pla2g4a), Pld1/Pld2 and Mapk1/Mapk3.
D-myo-Inositol 1,4,5-trisphosphate activates Itpr1/Itpr2/Itpr3.
Homer2/Homer1/Homer3 binds Itpr1/Itpr2/Itpr3.
Ppp3ca group (Ppp3ca, Ppp3cb, Ppp3cc, Ppp3r2, Ppp3r1) activates Grm1/Grm5.
L-Glutamate activates Grm5, Grm3, Grm4/Grm8, Grm2/Grm3, Grik1 group (Grik1, Grik2, Grik3, Grik4, Grik5), Gria1 group (Gria1, Gria2, Gria3, 127689862 [GRIA4]), Grin1 group, Grm1/Grm5, Grm4/Grm6 and Grm7/Grm8.
Grm2/Grm3 activates Gnai1 group and Grk3/Grk2.
Grm4/Grm8 activates Gnai1 group.
Grm2/Grm3 activates Gnai3 group (Gnai1, Gnai3, Gnai2, Gnao1).
Gnai3 group inhibits Adcy1 group.
Grm7/Grm8 activates Gnai3 group.
Grm4/Grm6 activates Gnai3 group.
Calcium cation activates Prkca/Prkcb/Prkcg.

Genes:
Grk3 (127673324): (RefSeq) beta-adrenergic receptor kinase 2 isoform X1 [K00910; EC 2.7.11.15]
Grk2 (127692842): (RefSeq) beta-adrenergic receptor kinase 1 [K00910; EC 2.7.11.15]
Pld1 (127683458): phospholipase D1/2 [K01115; EC 3.1.4.4]
Pld2 (127694251): phospholipase D1/2 [K01115; EC 3.1.4.4]
Gls2 (127670457): glutaminase [K01425; EC 3.5.1.2]
Gls (127692150): glutaminase [K01425; EC 3.5.1.2]
Glul (127697139): (RefSeq) glutamine synthetase [K01915; EC 6.3.1.2]
Prkca (127693343): classical protein kinase C alpha type [K02677; EC 2.7.11.13]
Cacna1a (127671541): voltage-dependent calcium channel P/Q type alpha-1A [K04344]
Prkaca (127671704): (RefSeq) cAMP-dependent protein kinase catalytic subunit alpha [K04345; EC 2.7.11.11]
Prkacb (127682569): (RefSeq) cAMP-dependent protein kinase catalytic subunit beta isoform X1 [K04345; EC 2.7.11.11]
Gng14 (127672173): (RefSeq) putative guanine nucleotide-binding protein G(I)/G(S)/G(O) subunit gamma-14 [K04347]
Gng12 (127678714): (RefSeq) guanine nucleotide-binding protein G(I)/G(S)/G(O) subunit gamma-12 [K04347]
Ppp3ca (127682654): serine/threonine-protein phosphatase 2B catalytic subunit [K04348; EC 3.1.3.16]
Ppp3cb (127690487): serine/threonine-protein phosphatase 2B catalytic subunit [K04348; EC 3.1.3.16]
Ppp3cc (127691337): serine/threonine-protein phosphatase 2B catalytic subunit [K04348; EC 3.1.3.16]
Mapk1 (127665757): (RefSeq) mitogen-activated protein kinase 1 [K04371; EC 2.7.11.24]
Mapk3 (127696363): (RefSeq) mitogen-activated protein kinase 3 [K04371; EC 2.7.11.24]
Gnao1 (127672141): (RefSeq) guanine nucleotide-binding protein G(o) subunit alpha isoform X1 [K04534]
Gnb1 (127681767): (RefSeq) guanine nucleotide-binding protein G(I)/G(S)/G(T) subunit beta-1 isoform X1 [K04536]
Gnb2 (127673391): (RefSeq) guanine nucleotide-binding protein G(I)/G(S)/G(T) subunit beta-2 [K04537]
Gnb4 (127683429): (RefSeq) guanine nucleotide-binding protein subunit beta-4 [K04538]
Gnb5 (127688806): (RefSeq) guanine nucleotide-binding protein subunit beta-5 [K04539]
127686278: guanine nucleotide-binding protein G(I)/G(S)/G(O) subunit gamma-3-like [K04540]
Gng3 (127690999): (RefSeq) guanine nucleotide-binding protein G(I)/G(S)/G(O) subunit gamma-3 [K04540]
Gng4 (127665015): (RefSeq) guanine nucleotide-binding protein G(I)/G(S)/G(O) subunit gamma-4 [K04541]
127690213: guanine nucleotide-binding protein G(I)/G(S)/G(O) subunit gamma-4-like [K04541]
Gng5 (127682578): (RefSeq) guanine nucleotide-binding protein G(I)/G(S)/G(O) subunit gamma-5 [K04542]
127684537: guanine nucleotide-binding protein G(I)/G(S)/G(O) subunit gamma-5-like [K04542]
127689520: guanine nucleotide-binding protein G(I)/G(S)/G(O) subunit gamma-5-like [K04542]
127694007: guanine nucleotide-binding protein G(I)/G(S)/G(O) subunit gamma-5-like [K04542]
127694204: guanine nucleotide-binding protein G(I)/G(S)/G(O) subunit gamma-5-like [K04542]
127696223: guanine nucleotide-binding protein G(I)/G(S)/G(O) subunit gamma-5-like [K04542]
Gng7 (127670838): (RefSeq) guanine nucleotide-binding protein G(I)/G(S)/G(O) subunit gamma-7 [K04543]
Gng8 (127684042): (RefSeq) guanine nucleotide-binding protein G(I)/G(S)/G(O) subunit gamma-8 [K04544]
Gng10 (127680830): (RefSeq) guanine nucleotide-binding protein G(I)/G(S)/G(O) subunit gamma-10 [K04545]
Gng11 (127678334): (RefSeq) guanine nucleotide-binding protein G(I)/G(S)/G(O) subunit gamma-11 [K04546]
Gng13 (127694336): (RefSeq) guanine nucleotide-binding protein G(I)/G(S)/G(O) subunit gamma-13 [K04547]
Gngt1 (127677333): (RefSeq) guanine nucleotide-binding protein G(T) subunit gamma-T1 [K04548]
Gngt2 (127693607): (RefSeq) guanine nucleotide-binding protein G(I)/G(S)/G(O) subunit gamma-T2 [K04549]
Grm1 (127673678): (RefSeq) metabotropic glutamate receptor 1 isoform X1 [K04603]
Grm5 (127681427): (RefSeq) metabotropic glutamate receptor 5 isoform X1 [K04604]
Grm2 (127688590): (RefSeq) metabotropic glutamate receptor 2 [K04605]
Grm3 (127677302): (RefSeq) metabotropic glutamate receptor 3 [K04606]
Grm4 (127669960): (RefSeq) metabotropic glutamate receptor 4 [K04607]
Grm6 (127695366): (RefSeq) metabotropic glutamate receptor 6 [K04608]
Grm7 (127679018): (RefSeq) metabotropic glutamate receptor 7 [K04609]
Grm8 (127678408): (RefSeq) metabotropic glutamate receptor 8 [K04610]
Gnai1 (127678282): (RefSeq) guanine nucleotide-binding protein G(i) subunit alpha-1 [K04630]
Gnai3 (127682810): (RefSeq) guanine nucleotide-binding protein G(i) subunit alpha-3 [K04630]
Gnai2 (127688565): (RefSeq) guanine nucleotide-binding protein G(i) subunit alpha-2 [K04630]
127684725: neuroendocrine secretory protein 55 [K04632]
127686338: guanine nucleotide-binding protein G(s) subunit alpha isoforms XLas [K04632]
127686341: guanine nucleotide-binding protein G(s) subunit alpha isoform X1 [K04632]
127689275: guanine nucleotide-binding protein G(q) subunit alpha [K04634]
Cacna1c (127679108): voltage-dependent calcium channel L type alpha-1C [K04850]
Cacna1d (127690805): voltage-dependent calcium channel L type alpha-1D [K04851]
Itpr1 (127679010): inositol 1,4,5-triphosphate receptor type 1 [K04958]
Itpr2 (127679408): inositol 1,4,5-triphosphate receptor type 2 [K04959]
Itpr3 (127670232): inositol 1,4,5-triphosphate receptor type 3 [K04960]
Trpc1 (127688708): transient receptor potential cation channel subfamily C member 1 [K04964]
Kcnj3 (127684167): potassium inwardly-rectifying channel subfamily J member 3 [K04997]
Gria1 (127693974): glutamate receptor 1 [K05197]
Gria2 (127683236): glutamate receptor 2 [K05198]
Gria3 (127675176): glutamate receptor 3 [K05199]
127689862: glutamate receptor 4 [K05200]
Grik1 (127666196): glutamate receptor, ionotropic kainate 1 [K05201]
Grik2 (127669478): glutamate receptor, ionotropic kainate 2 [K05202]
Grik3 (127681263): glutamate receptor, ionotropic kainate 3 [K05203]
Grik4 (127689199): glutamate receptor, ionotropic kainate 4 [K05204]
Grik5 (127673326): glutamate receptor, ionotropic kainate 5 [K05205]
Grin1 (127684083): glutamate receptor ionotropic, NMDA 1 [K05208]
Grin2a (127693998): glutamate receptor ionotropic, NMDA 2A [K05209]
Grin2b (127677723): glutamate receptor ionotropic, NMDA 2B [K05210]
Grin2c (127694166): glutamate receptor ionotropic, NMDA 2C [K05211]
Grin2d (127668907): glutamate receptor ionotropic, NMDA 2D [K05212]
Grin3a (127680241): glutamate receptor ionotropic, NMDA 3A [K05213]
Grin3b (127670717): glutamate receptor ionotropic, NMDA 3B [K05214]
Slc1a1 (127677688): excitatory amino acid transporter 3 [K05612]
Slc1a2 (127685667): solute carrier family 1 (glial high affinity glutamate transporter), member 2 [K05613]
Slc1a3 (127666535): (RefSeq) excitatory amino acid transporter 1 [K05614]
Slc1a6 (127670845): solute carrier family 1 (high affinity glutamate/aspartate transporter), member 6 [K05617]
Slc1a7 (127681045): solute carrier family 1 (glutamate transporter), member 7 [K05618]
Plcb2 (127685738): phosphatidylinositol phospholipase C, beta [K05858; EC 3.1.4.11]
Plcb1 (127685966): phosphatidylinositol phospholipase C, beta [K05858; EC 3.1.4.11]
Plcb4 (127685968): phosphatidylinositol phospholipase C, beta [K05858; EC 3.1.4.11]
Plcb3 (127691402): phosphatidylinositol phospholipase C, beta [K05858; EC 3.1.4.11]
Ppp3r2 (127679902): serine/threonine-protein phosphatase 2B regulatory subunit [K06268]
Ppp3r1 (127696150): serine/threonine-protein phosphatase 2B regulatory subunit [K06268]
Gnb3 (127679195): (RefSeq) guanine nucleotide-binding protein G(I)/G(S)/G(T) subunit beta-3 [K07825]
Gng2 (127691709): (RefSeq) guanine nucleotide-binding protein G(I)/G(S)/G(O) subunit gamma-2 [K07826]
Adcy1 (127696442): adenylate cyclase 1 [K08041; EC 4.6.1.1]
Adcy2 (127666926): adenylate cyclase 2 [K08042; EC 4.6.1.1]
Adcy3 (127687495): adenylate cyclase 3 [K08043; EC 4.6.1.1]
Adcy4 (127691508): adenylate cyclase 4 [K08044; EC 4.6.1.1]
Adcy5 (127665838): adenylate cyclase 5 [K08045; EC 4.6.1.1]
Adcy6 (127667497): adenylate cyclase 6 [K08046; EC 4.6.1.1]
Adcy7 (127671874): adenylate cyclase 7 [K08047; EC 4.6.1.1]
Adcy8 (127668054): adenylate cyclase 8 [K08048; EC 4.6.1.1]
Adcy9 (127694074): adenylate cyclase 9 [K08049; EC 4.6.1.1]
Dlg4 (127693301): discs large protein 4 [K11828]
Slc17a8 (127670533): MFS transporter, ACS family, solute carrier family 17 (sodium-dependent inorganic phosphate cotransporter), member 6/7/8 [K12302]
Slc17a6 (127682166): MFS transporter, ACS family, solute carrier family 17 (sodium-dependent inorganic phosphate cotransporter), member 6/7/8 [K12302]
Slc17a7 (127682409): MFS transporter, ACS family, solute carrier family 17 (sodium-dependent inorganic phosphate cotransporter), member 6/7/8 [K12302]
Slc38a2 (127667487): solute carrier family 38 (sodium-coupled neutral amino acid transporter), member 2 [K14207]
Slc38a1 (127667289): solute carrier family 38 (sodium-coupled neutral amino acid transporter), member 1 [K14990]
Dlgap1 (127692415): (RefSeq) disks large-associated protein 1 [K15008]
Shank3 (127668231): SH3 and multiple ankyrin repeat domains protein [K15009]
Shank1 (127670091): SH3 and multiple ankyrin repeat domains protein [K15009]
Shank2 (127693563): SH3 and multiple ankyrin repeat domains protein [K15009]
Homer2 (127666674): homer [K15010]
Homer1 (127666771): homer [K15010]
Homer3 (127668346): homer [K15010]
Pla2g4e (127684557): cytosolic phospholipase A2 [K16342; EC 3.1.1.4]
Pla2g4d (127684559): cytosolic phospholipase A2 [K16342; EC 3.1.1.4]
Pla2g4f (127684560): cytosolic phospholipase A2 [K16342; EC 3.1.1.4]
Pla2g4b (127685773): cytosolic phospholipase A2 [K16342; EC 3.1.1.4]
Pla2g4a (127697488): cytosolic phospholipase A2 [K16342; EC 3.1.1.4]
Prkcb (127696960): classical protein kinase C beta type [K19662; EC 2.7.11.13]
Prkcg (127667109): classical protein kinase C gamma type [K19663; EC 2.7.11.13]
Lzts3 (127685919): leucine zipper putative tumor suppressor 3 [K26472]
Ncdn (127681293): neurochondrin [K27819]

The pathway described above: Glutamatergic synapse - Apodemus sylvaticus (European woodmouse)
KEGG pathway asyl04724
Class: Organismal Systems > Nervous system
